Organism: Providencia alcalifaciens DSM 30120. Proteins placed by automatic annotation (unreviewed entries).

Sub-pathway: L-seryl-tRNA(Sec) from L-serine and tRNA(Sec)
Step 1 of 1: serine--tRNA ligase (EC 6.1.1.11). Genes: serS (PROVALCAL_00817, B6XBV6)
  tRNA(Sec) + L-serine + ATP = L-seryl-tRNA(Sec) + AMP + diphosphate + H(+) [RHEA:42580]
  tRNA(Ser) + L-serine + ATP = L-seryl-tRNA(Ser) + AMP + diphosphate + H(+) [RHEA:12292]

Sub-pathway: selenocysteinyl-tRNA(Sec) from L-seryl-tRNA(Sec) (bacterial route)
Step 1 of 1: L-seryl-tRNA(Sec) selenium transferase (EC 2.9.1.1). Genes: selA (PROVALCAL_03691, B6XJY3)
  L-seryl-tRNA(Sec) + selenophosphate + H(+) = L-selenocysteinyl-tRNA(Sec) + phosphate [RHEA:22728]

Pathway: selenocysteinyl-tRNA(Sec) biosynthesis (aminoacyl-trna biosynthesis) in Providencia alcalifaciens DSM 30120.
